# RNA processing > RNA surveillance > mRNA deadenylation-dependent decay > mRNA deadenylation > CCR4-NOT complex > component NOT4

Organism: Zoysia japonica ssp. nagirizaki
Source: MapMan bin assignment (PLAZA 5.0)

Genes assigned to this bin (1):
- Zjn_sc00067.1.g00220.1.sm.mkhc

Identifier: 16.4.2.1.2.6
Parent bin: RNA processing > RNA surveillance > mRNA deadenylation-dependent decay > mRNA deadenylation > CCR4-NOT complex
